Cell cycle organisation > mitosis and meiosis > sister chromatid separation > spindle assembly checkpoint machinery > checkpoint protein (BUB3)
Salvia bowleyana, MapMan bin assignment (PLAZA 5.0)

Identifier: 13.3.4.5.2
Parent bin: Cell cycle organisation > mitosis and meiosis > sister chromatid separation > spindle assembly checkpoint machinery

Genes assigned to this bin (1):
- SalBow3G2017
